Organism: Oryza brachyantha

Inferred computationally, by protein orthology, from the curated rice pathway; names of forms and residue numbers follow that pathway's proteins.

Steps:

Step 1: umbelliferone+dimethylallyl-PP->demethylsuberosin+diphosphate
Reaction: umbelliferone + DMAPP => demethylsuberosin + PPi
Location: cytosol
Enzyme or catalyst: Prenyltransferase, prenyltransferase activity (EC 2.5.1)
Where:
  DMAPP = prenyl diphosphate
  Prenyltransferase = any of Homologues of TRAF-type zinc finger family protein (LOC_OS12G08070.1), LOC102701141, OB0088G10030, LOC102718997
  Homologues of TRAF-type zinc finger family protein (LOC_OS12G08070.1) = any of LOC102707030, LOC102708391

Members (5): LOC102701141, LOC102707030, LOC102708391, LOC102718997, OB0088G10030

Name of the pathway: Linear furanocoumarin biosynthesis
Plant Reactome R-OBR-1119353; GO: coumarin biosynthetic process (GO:0009805)

Parent pathway: Secondary metabolism